ethanol degradation II

Organism: Lactuca sativa
Source: LettuceCyc enzyme list, placed on PMN pathways by enzyme name (computationally predicted pathway/genome database)

Reaction steps:
1. ethanol + NAD+ <=> acetaldehyde + NADH + H+ (EC 1.1.1.1; ALCOHOL-DEHYDROG-RXN)
   enzyme: alcohol dehydrogenase, encoded by LSAT_1_V5_GN_2_94301, LSAT_1_V5_GN_5_126700, LSAT_1_V5_GN_5_100361, LSAT_1_V5_GN_5_46760, LSAT_1_V5_GN_4_90821, LSAT_1_V5_GN_5_65400, LSAT_1_V5_GN_6_96701, LSAT_1_V5_GN_6_32301, LSAT_1_V5_GN_6_11541, LSAT_1_V5_GN_6_96461, LSAT_1_V5_GN_6_96740, LSAT_1_V5_GN_6_96720, LSAT_1_V5_GN_6_96800, LSAT_1_V5_GN_1_78621, LSAT_1_V5_GN_3_14780, LSAT_1_V5_GN_3_86241, LSAT_1_V5_GN_8_28340, LSAT_1_V5_GN_8_28360, LSAT_1_V5_GN_8_85080, LSAT_1_V5_GN_8_28300, LSAT_1_V5_GN_8_91060, LSAT_1_V5_GN_8_28320, LSAT_1_V5_GN_8_28200
2. acetaldehyde + H2O + NAD+ => acetate + NADH + 2 H+ (EC 1.2.1.3; RXN66-3)
   no enzyme is linked to this step in the database
3. coenzyme A + acetate + ATP <=> acetyl-CoA + diphosphate + AMP (EC 6.2.1.1; ACETATE--COA-LIGASE-RXN)
   enzyme: acetyl-CoA synthetase (AMP-forming), encoded by LSAT_1_V5_GN_4_113941, LSAT_1_V5_GN_6_51980, LSAT_1_V5_GN_3_105260, LSAT_1_V5_GN_1_43980, LSAT_1_V5_GN_1_15601, LSAT_1_V5_GN_4_97721, LSAT_1_V5_GN_9_64341, LSAT_1_V5_GN_2_95161

Genes (31): LSAT_1_V5_GN_2_94301, LSAT_1_V5_GN_5_126700, LSAT_1_V5_GN_5_100361, LSAT_1_V5_GN_5_46760, LSAT_1_V5_GN_4_90821, LSAT_1_V5_GN_5_65400, LSAT_1_V5_GN_6_96701, LSAT_1_V5_GN_6_32301, LSAT_1_V5_GN_6_11541, LSAT_1_V5_GN_6_96461, LSAT_1_V5_GN_6_96740, LSAT_1_V5_GN_6_96720, LSAT_1_V5_GN_6_96800, LSAT_1_V5_GN_1_78621, LSAT_1_V5_GN_3_14780, LSAT_1_V5_GN_3_86241, LSAT_1_V5_GN_8_28340, LSAT_1_V5_GN_8_28360, LSAT_1_V5_GN_8_85080, LSAT_1_V5_GN_8_28300, LSAT_1_V5_GN_8_91060, LSAT_1_V5_GN_8_28320, LSAT_1_V5_GN_8_28200, LSAT_1_V5_GN_4_113941, LSAT_1_V5_GN_6_51980, LSAT_1_V5_GN_3_105260, LSAT_1_V5_GN_1_43980, LSAT_1_V5_GN_1_15601, LSAT_1_V5_GN_4_97721, LSAT_1_V5_GN_9_64341, LSAT_1_V5_GN_2_95161

Identifier: PWY66-21
Pathway class: Ethanol Degradation
Evidence in the reference record: computational

Summary (from the reference record of this pathway):
Trees, unlike herbaceous and lower plants, seem to have constitutively high levels of alcohol dehydrogenase activity in their leaves. Ethanol, the substrate for this enzyme, has been detected in the xylem sap of poplar [PMID 16666209], and ethanol levels in the transpiration stream may rise after fermentation occurs in flooded roots. Trees may use alcohol dehydrogenase-dependent oxidative ethanol degradation to recover the carbon and energy that are invested in ethanol production [PMID 12231807]. There is good evidence for the existence of this pathway in poplar. First of all, when radiolabeled ethanol is applied to exised leaves, labeled acetate is produced [PMID 12231807]. This could be achieved using alcohol dehydrogenase (depicted in this pathway) or catalase as shown in ethanol degradation IV. Alcohol dehydrogenase activity can be detected in poplar leaves, stems, and roots [PMID 16665586, 16666209], indicating that this version of the pathway is likely to exist. In humans, this ethanol degradation pathway begins with conversion of ethanol to acetaldehyde by cytosolic alcohol dehydrogenase. The resulting acetaldehyde passes into the mitochondrial compartment where it is converted to acetate (by mitochondrial aldehyde dehydrogenase).. Plants have both cytosolic and mitochondrial aldehyde dehydrogenases [PMID 16656475] and it is not clear what subcellular movements of intermediate compounds occur in poplar. Experimental support for the last step in this pathway has also been obtained. Labeled TCA cycle intermediates can be identified during ethanol feeding experiments, which is consistent with the labeled acetate being converted to acetyl-CoA and then fed into primary metabolism [PMID 12231807]. Four distinct human ethanol degradation pathways have been described - three oxidative pathways and one nonoxidative pathway (see MetaCyc). The exact set of ethanol degradation mechanisms present in poplar trees have not yet been determined.
